A KEGG organism pathway
Organism: Chryseobacterium joostei (Prokaryotes > Bacteria > Bacteroidota > Chryseobacterium)
Derived from the reference map by orthology, which does not show that the pathway is active here.

Reactions:
2-Oxo-3-hydroxy-4-phosphobutanoate <=> O-Phospho-4-hydroxy-L-threonine. O-Phospho-4-hydroxy-L-threonine + 2-Oxoglutarate <=> 2-Oxo-3-hydroxy-4-phosphobutanoate + L-Glutamate (R05085, EC 2.6.1.52). Catalysed by phosphoserine aminotransferase: serC (EG359_01365).
3-Amino-2-oxopropyl phosphate => Pyridoxine phosphate. 3-Amino-2-oxopropyl phosphate + 1-Deoxy-D-xylulose 5-phosphate <=> Pyridoxine phosphate + Orthophosphate + 2 H2O (R05838, EC 2.6.99.2). Catalysed by pyridoxine 5-phosphate synthase: EG359_08140.
Pyridoxine phosphate => Pyridoxal phosphate. Pyridoxine phosphate + Oxygen <=> Hydrogen peroxide + Pyridoxal phosphate (R00278, EC 1.4.3.5). Catalysed by pyridoxamine 5'-phosphate oxidase: pdxH (EG359_09890).
O-Phospho-4-hydroxy-L-threonine => 4-Hydroxy-L-threonine. O-Phospho-4-hydroxy-L-threonine + H2O <=> 4-Hydroxy-L-threonine + Orthophosphate (R05086, EC 4.2.3.1). Catalysed by threonine synthase: EG359_10845.
Pyridoxine <=> Pyridoxal. Pyridoxine + Oxygen <=> Pyridoxal + Hydrogen peroxide (R01711, EC 1.4.3.5). Catalysed by pyridoxamine 5'-phosphate oxidase: pdxH.
Pyridoxamine phosphate => Pyridoxal phosphate. Pyridoxamine phosphate + H2O + Oxygen <=> Pyridoxal phosphate + Ammonia + Hydrogen peroxide (R00277, EC 1.4.3.5). Catalysed by pyridoxamine 5'-phosphate oxidase: pdxH.
Pyridoxamine <=> Pyridoxal. Pyridoxamine + H2O + Oxygen <=> Pyridoxal + Ammonia + Hydrogen peroxide (R01710, EC 1.4.3.5). Catalysed by pyridoxamine 5'-phosphate oxidase: pdxH.

Name of this pathway: Vitamin B6 metabolism - Chryseobacterium joostei
KEGG pathway cjt00750
Class: Metabolism > Metabolism of cofactors and vitamins
